UDP-N-acetyl-alpha-D-glucosamine biosynthesis in Varunaivibrio sulfuroxidans

Class: Nucleotide-sugar biosynthesis. Proteins placed by automatic annotation (unreviewed entries).

Sub-pathway: UDP-N-acetyl-alpha-D-glucosamine from N-acetyl-alpha-D-glucosamine 1-phosphate
Step 1 of 1: UDP-N-acetylglucosamine diphosphorylase (EC 2.7.7.23); glucosamine-1-phosphate N-acetyltransferase (EC 2.3.1.157). Genes: glmU (EDD55_10712, A0A4R3J8B7)
  N-acetyl-alpha-D-glucosamine 1-phosphate + UTP + H(+) = UDP-N-acetyl-alpha-D-glucosamine + diphosphate [RHEA:13509]
  alpha-D-glucosamine 1-phosphate + acetyl-CoA = N-acetyl-alpha-D-glucosamine 1-phosphate + CoA + H(+) [RHEA:13725]
